Receptor: RTN4RL2
Organism: Equus caballus

Ligands in cell-cell communication lists:
- ADGRB1: listed by ConnectomeDB2025; inferred from the human pair; PMID 30477585
- MAG: listed by ConnectomeDB2025; inferred from the human pair; PMID 15673660